Organism: Triticum turgidum
Source: MapMan bin assignment (PLAZA 5.0)

Genes assigned to this bin (4):
TRITD2Av1G055020, TRITD4Av1G002030, TRITD2Bv1G066360, TRITD4Bv1G172720

MapMan bin: Phytohormone action > jasmonic acid > perception and signal transduction > receptor complex > component JAZ
Identifier: 11.7.2.1.2
Parent bin: Phytohormone action > jasmonic acid > perception and signal transduction > receptor complex
